Organism: Algoriphagus zhangzhouensis. Proteins placed by automatic annotation (unreviewed entries).

Sub-pathway: (R)-pantoate from 3-methyl-2-oxobutanoate
Step 1 of 2: 3-methyl-2-oxobutanoate hydroxymethyltransferase (EC 2.1.2.11). Genes: panB (SAMN04488108_1270, A0A1M7Z963)
  (6R)-5,10-methylene-5,6,7,8-tetrahydrofolate + 3-methyl-2-oxobutanoate + H2O = 2-dehydropantoate + (6S)-5,6,7,8-tetrahydrofolate [RHEA:11824]

Sub-pathway: beta-alanine from L-aspartate
Step 1 of 1: aspartate 1-decarboxylase (EC 4.1.1.11). Genes: panD (SAMN04488108_1721, A0A1M7ZAW2)
  L-aspartate + H(+) = beta-alanine + CO2 [RHEA:19497]

Sub-pathway: (R)-pantothenate from (R)-pantoate and beta-alanine
Step 1 of 1: pantoate--beta-alanine ligase (AMP-forming) (EC 6.3.2.1). Genes: panC (SAMN04488108_1722, A0A1M7ZAM0)
  (R)-pantoate + beta-alanine + ATP = (R)-pantothenate + AMP + diphosphate + H(+) [RHEA:10912]

Pathway: (R)-pantothenate biosynthesis (cofactor biosynthesis) in Algoriphagus zhangzhouensis.
